A KEGG organism pathway
Organism: Dendronephthya gigantea (soft corals) (Eukaryotes > Animals > other Eumetazoa > Cnidarians)
Derived from the reference map by orthology, which does not show that the pathway is active here.

[Reaction sequence 1]
(1) Uracil <=> 5,6-Dihydrouracil. 5,6-Dihydrouracil + NADP+ <=> Uracil + NADPH + H+ (R00978, EC 1.3.1.2). Catalysed by dihydropyrimidine dehydrogenase (NADP+): 114527864.
(2) 5,6-Dihydrouracil <=> 3-Ureidopropionate. 5,6-Dihydrouracil + H2O <=> 3-Ureidopropionate (R02269, EC 3.5.2.2). Catalysed by dihydropyrimidinase: 114518198.
(3) 3-Ureidopropionate <=> beta-Alanine. 3-Ureidopropionate + H2O <=> beta-Alanine + CO2 + Ammonia (R00905, EC 3.5.1.6). Catalysed by beta-ureidopropionase: 114520382.
(4) New starting compound: Thymine => (R)-5,6-Dihydrothymine. (R)-5,6-Dihydrothymine + NADP+ <=> Thymine + NADPH + H+ (R01415, EC 1.3.1.2). Catalysed by dihydropyrimidine dehydrogenase (NADP+): 114527864.
(5) (R)-5,6-Dihydrothymine => (R)-3-Ureidoisobutyrate. (R)-5,6-Dihydrothymine + H2O <=> (R)-3-Ureidoisobutyrate (R03055, EC 3.5.2.2). Catalysed by dihydropyrimidinase: 114518198.
(6) (R)-3-Ureidoisobutyrate => (R)-3-Amino-2-methylpropanoate. (R)-3-Ureidoisobutyrate + H2O <=> (R)-3-Amino-2-methylpropanoate + CO2 + Ammonia (R04666, EC 3.5.1.6). Catalysed by beta-ureidopropionase: 114520382.

[Reaction sequence 2 (genes listed for only part of it)]
(1) Propanoyl-CoA <=> Propenoyl-CoA. Electron-transferring flavoprotein + Propanoyl-CoA <=> Reduced electron-transferring flavoprotein + Propenoyl-CoA (R04432, EC 1.3.8.1). Catalysed by butyryl-CoA dehydrogenase: 114523525. Alternatively: Propanoyl-CoA + Oxygen <=> Propenoyl-CoA + Hydrogen peroxide (R12356, EC 1.3.3.6). Catalysed by acyl-CoA oxidase: 114518834, 114523597, 114523977, 114528641.
(2) Propenoyl-CoA <=> 3-Hydroxypropionyl-CoA. 3-Hydroxypropionyl-CoA <=> Propenoyl-CoA + H2O (R03045, EC 4.2.1.17). Catalysed by enoyl-CoA hydratase: 114530725; enoyl-CoA hydratase / long-chain 3-hydroxyacyl-CoA dehydrogenase: 114535097.
(3) 3-Hydroxypropionyl-CoA <=> 3-Hydroxypropanoate. 3-Hydroxypropanoate + CoA <=> 3-Hydroxypropionyl-CoA + H2O (R03158, EC 3.1.2.4). Catalysed by 3-hydroxyisobutyryl-CoA hydrolase: 114527799, 114544773.
(4) 3-Hydroxypropanoate <=> 3-Oxopropanoate. Reaction R01608. No gene is listed for this step.
(5) 3-Oxopropanoate => Acetyl-CoA. 3-Oxopropanoate + CoA + NAD+ <=> Acetyl-CoA + CO2 + NADH + H+ (R00705, EC 1.2.1.18, 1.2.1.27). Catalysed by malonate-semialdehyde dehydrogenase (acetylating) / methylmalonate-semialdehyde dehydrogenase: 114517527. Alternatively: 3-Oxopropanoate + CoA + NADP+ <=> Acetyl-CoA + CO2 + NADPH + H+ (R00706, EC 1.2.1.18). Catalysed by malonate-semialdehyde dehydrogenase (acetylating) / methylmalonate-semialdehyde dehydrogenase: 114517527.

[Further reactions]
* beta-Alanine <=> 3-Oxopropanoate. beta-Alanine + 2-Oxoglutarate <=> 3-Oxopropanoate + L-Glutamate (R00908, EC 2.6.1.19). Catalysed by 4-aminobutyrate aminotransferase / (S)-3-amino-2-methylpropionate transaminase: 114519205.
* Carnosine => beta-Alanine + L-Histidine. Carnosine + H2O <=> beta-Alanine + L-Histidine (R01166, EC 3.4.13.18). Catalysed by cytosolic nonspecific dipeptidase: 114517120.
* Malonyl-CoA => Acetyl-CoA. Malonyl-CoA <=> Acetyl-CoA + CO2 (R00233, EC 4.1.1.9). Catalysed by malonyl-CoA decarboxylase: 114534692.
* Spermine => Spermidine + 3-Aminopropanal. Spermine + Oxygen + H2O <=> Spermidine + 3-Aminopropanal + Hydrogen peroxide (R09076, EC 1.5.3.16). Catalysed by polyamine oxidase: 114516813, 114521350, 114529443, 114535219, 114536207, 114537291, 114540637, 114541229.
* 3-Aminopropanal => beta-Alanine. 3-Aminopropanal + NAD+ + H2O <=> beta-Alanine + NADH + H+ (R00904, EC 1.2.1.3). Catalysed by aldehyde dehydrogenase (NAD+): 114521378, 114521496, 114523193, 114530915; aldehyde dehydrogenase family 9 member A1: 114518896; aldehyde dehydrogenase family 7 member A1: 114529315, 114541012.
* Spermidine => 1,3-Diaminopropane + 4-Aminobutyraldehyde. Spermidine + Oxygen + H2O <=> 1,3-Diaminopropane + 4-Aminobutyraldehyde + Hydrogen peroxide (R01914, EC 1.5.3.14). Catalysed by polyamine oxidase: 114516813, 114521350, 114529443, 114535219, 114536207, 114537291, 114540637, 114541229.
* 4-Aminobutyraldehyde => 4-Aminobutanoate. 4-Aminobutyraldehyde + NAD+ + H2O <=> 4-Aminobutanoate + NADH + H+ (R02549, EC 1.2.1.3). Catalysed by aldehyde dehydrogenase (NAD+): 114521378, 114521496, 114523193, 114530915; aldehyde dehydrogenase family 9 member A1: 114518896; aldehyde dehydrogenase family 7 member A1: 114529315, 114541012.

The pathway described above: beta-Alanine metabolism - Dendronephthya gigantea (soft corals)
KEGG pathway dgt00410
Class: Metabolism > Metabolism of other amino acids

[Modules complete in this genome]
* Pyrimidine degradation, uracil => beta-alanine, thymine => 3-aminoisobutanoate (M00046)
